Glycolysis in Citrobacter arsenatis

Class: Carbohydrate degradation. Proteins placed by automatic annotation (unreviewed entries).

Sub-pathway: D-glyceraldehyde 3-phosphate and glycerone phosphate from D-glucose
Step 2 of 4: glucose-6-phosphate isomerase (EC 5.3.1.9). Genes: pgi (E1B03_02585, A0A4P6WIW8), E1B03_04665 (A0A4P6WL71), E1B03_04660 (A0A4V1A9R3)
  alpha-D-glucose 6-phosphate = beta-D-fructose 6-phosphate [RHEA:11816]
Step 3 of 4: 6-phosphofructokinase (EC 2.7.1.11). Genes: pfkA (E1B03_01970, A0A4P6WF21)
  beta-D-fructose 6-phosphate + ATP = beta-D-fructose 1,6-bisphosphate + ADP + H(+) [RHEA:16109]
Step 4 of 4: fructose-bisphosphate aldolase (EC 4.1.2.13). Genes: fbaA (E1B03_21890, A0A4P6WV48)
  beta-D-fructose 1,6-bisphosphate = D-glyceraldehyde 3-phosphate + dihydroxyacetone phosphate [RHEA:14729]

Sub-pathway: D-glyceraldehyde 3-phosphate from glycerone phosphate
Step 1 of 1: triose-phosphate isomerase (EC 5.3.1.1). Genes: tpiA (E1B03_01990, A0A4P6WJS7)
  D-glyceraldehyde 3-phosphate = dihydroxyacetone phosphate [RHEA:18585]

Sub-pathway: pyruvate from D-glyceraldehyde 3-phosphate
Step 2 of 5: phosphoglycerate kinase (EC 2.7.2.3). Genes: pgk (E1B03_21895, A0A4P6WN10)
  (2R)-3-phosphoglycerate + ATP = (2R)-3-phospho-glyceroyl phosphate + ADP [RHEA:14801]
Step 3 of 5: phosphoglycerate mutase (2,3-diphosphoglycerate-dependent) (EC 5.4.2.11); phosphoglycerate mutase (2,3-diphosphoglycerate-independent) (EC 5.4.2.12). Genes: gpmB (E1B03_04495, A0A4P6WFE4), gpmM (E1B03_25530, A0A4P6WTI9), gpmA (E1B03_08940, A0A4V1A9Z3)
  (2R)-2-phosphoglycerate = (2R)-3-phosphoglycerate [RHEA:15901]
Step 4 of 5: phosphopyruvate hydratase (EC 4.2.1.11). Genes: eno (E1B03_21190, A0A4P6WUI1)
  (2R)-2-phosphoglycerate = phosphoenolpyruvate + H2O [RHEA:10164]
Step 5 of 5: pyruvate kinase (EC 2.7.1.40). Genes: pykF (E1B03_12185, A0A4P6WM73), pyk (E1B03_15970, A0A4P6WS20)
  pyruvate + ATP = phosphoenolpyruvate + ADP + H(+) [RHEA:18157]
